Minicystis-rosea (paromita98/RECONSTRUCTION-OF-GENOME-SCALE-METABOLIC-MODEL): arsenic detoxification (mammals)
Organism: Minicystis rosea
13 reactions and 4 genes.

reaction | equation | compartment | EC | gene rule | PMID
Adenosine:phosphate alpha-D-ribosyltransferase | Phosphate + Adenosine <=> Adenine + Ribose 1-phosphate | cytosol | 2.4.2.1 | NZ_CP016211_1_1709716_1709021 or NZ_CP016211_1_8798448_8799242 | -
Deoxyadenosine:orthophosphate ribosyltransferase | Phosphate + Deoxyadenosine <=> Adenine + deoxyribose-1-phosphate | cytosol | 2.4.2.1 | NZ_CP016211_1_1709716_1709021 or NZ_CP016211_1_8798448_8799242 | -
Deoxyguanosine:orthophosphate ribosyltransferase | Phosphate + Deoxyguanosine <=> Guanine + deoxyribose-1-phosphate | cytosol | 2.4.2.2, 2.4.2.4 | NZ_CP016211_1_1277712_1276417 or NZ_CP016211_1_1709716_1709021 or NZ_CP016211_1_8798448_8799242 | -
guanosine:phosphate alpha-D-ribosyltransferase | Phosphate + Guanosine <=> Ribose 1-phosphate + Guanine | cytosol | 2.4.2.1 | NZ_CP016211_1_1709716_1709021 or NZ_CP016211_1_8798448_8799242 | -
inosine:phosphate alpha-D-ribosyltransferase | Phosphate + Inosine <=> Ribose 1-phosphate + HYXN | cytosol | 2.4.2.1 | NZ_CP016211_1_1709716_1709021 or NZ_CP016211_1_8798448_8799242 | -
Deoxyinosine:orthophosphate ribosyltransferase | Phosphate + Deoxyinosine <=> HYXN + deoxyribose-1-phosphate | cytosol | 2.4.2.2, 2.4.2.4 | NZ_CP016211_1_1277712_1276417 or NZ_CP016211_1_1709716_1709021 or NZ_CP016211_1_8798448_8799242 | -
deoxyuridine:orthophosphate 2-deoxy-D-ribosyltransferase | Phosphate + Deoxyuridine <=> Uracil + deoxyribose-1-phosphate | cytosol | 2.4.2.2, 2.4.2.4 | NZ_CP016211_1_1277712_1276417 or NZ_CP016211_1_1709716_1709021 or NZ_CP016211_1_8798448_8799242 | -
purine-nucleoside:phosphate ribosyltransferase | Phosphate + Nebularine <=> Ribose 1-phosphate + Purine | cytosol | 2.4.2.1 | NZ_CP016211_1_1709716_1709021 or NZ_CP016211_1_8798448_8799242 | -
N-Ribosylnicotinamide:orthophosphate ribosyltransferase | Phosphate + N-Ribosylnicotinamide => H+ + Nicotinamide + Ribose 1-phosphate | cytosol | 2.4.2.1 | NZ_CP016211_1_1709716_1709021 or NZ_CP016211_1_8798448_8799242 | -
Nicotinate D-ribonucleoside:orthophosphate ribosyltransferase | Phosphate + Nicotinate D-ribonucleoside => H+ + Ribose 1-phosphate + Niacin | cytosol | 2.4.2.1 | NZ_CP016211_1_1709716_1709021 or NZ_CP016211_1_8798448_8799242 | -
Xanthosine:orthophosphate ribosyltransferase | Phosphate + Xanthosine => Ribose 1-phosphate + XAN | cytosol | 2.4.2.1 | NZ_CP016211_1_1709716_1709021 or NZ_CP016211_1_8798448_8799242 | -
S-adenosyl-L-methionine:arsenite As-methyltransferase | S-Adenosyl-L-methionine + Arsenite <=> H+ + S-Adenosyl-homocysteine + Methylarsonate | cytosol | 2.1.1.137, 2.1.1.138 | NZ_CP016211_1_9098149_9097436 | -
S-adenosyl-L-methionine:methylarsonite As-methyltransferase | S-Adenosyl-L-methionine + Methylarsonite <=> 2 H+ + S-Adenosyl-homocysteine + Cacodylate | cytosol | 2.1.1.137, 2.1.1.138 | NZ_CP016211_1_9098149_9097436 | -